One subsystem of AGORA2 Murdochiella vaginalis DSM 102237, a genome-scale metabolic model of Murdochiella vaginalis DSM 102237, version 2.01: 5 reactions and 2 genes.
Reactions are grouped by the subsystem they have in other AGORA2 strains.

1. acyl-[acyl-carrier-protein] synthetase  (n-C14:1), EC 6.2.1.20
   acyl carrier protein + ATP + tetradecenoate (n-C14:1) -> AMP + Diphosphate + cis-tetradec-7-enoyl-[acyl-carrier protein] (n-C14:1)  (cytoplasm)
   Genes: BN8034_RS06835

2. acyl-[acyl-carrier-protein] synthetase  (n-C16:1)
   acyl carrier protein + ATP + Hexadecenoate (n-C16:1) -> AMP + cis-hexadec-9-enoyl-[acyl-carrier protein] (n-C16:1) + Diphosphate  (cytoplasm)
   Genes: BN8034_RS06835

3. acyl-[acyl-carrier-protein] synthetase  (n-C12:0), EC 6.2.1.20
   acyl carrier protein + ATP + laurate -> AMP + Dodecanoyl-ACP (n-C12:0ACP) + Diphosphate  (cytoplasm)
   Genes: BN8034_RS06835
   MetaNetX MNXR54932

4. acyl-[acyl-carrier-protein] synthetase  (n-C10:0), EC 6.2.1.20
   acyl carrier protein + ATP + Decanoate (n-C10:0) -> AMP + Decanoyl-ACP (n-C10:0ACP) + Diphosphate  (cytoplasm)
   Genes: BN8034_RS06835

5. 3-hydroxyacyl-CoA ((R)-3-hydroxybutanoyl-CoA), EC 4.2.1.55
   (R)-3-hydroxybutanoyl-CoA(4-) <-> crotonoyl-CoA(4-) + H2O  (cytoplasm)
   Genes: BN8034_RS07405
   MetaNetX MNXR154

Subsystem: Fatty acid synthesis